Organism: Panicum hallii
Source: MapMan bin assignment (PLAZA 5.0)

Genes assigned to this bin (1):
- Pahal.9G120400

MapMan bin: Protein translocation > chloroplast > outer envelope TOC translocation system > preprotein receptor (Toc64-III)
Identifier: 23.1.2.4
Parent bin: Protein translocation > chloroplast > outer envelope TOC translocation system
